CTP biosynthesis via de novo pathway in Hungatella hathewayi WAL-18680

Class: Pyrimidine metabolism. Proteins placed by automatic annotation (unreviewed entries).

Sub-pathway: UDP from UMP (UMPK route)
Step 1 of 1: UMP kinase (EC 2.7.4.22). Genes: pyrH (HMPREF9473_02325, G5IFP7)
  UMP + ATP = UDP + ADP [RHEA:24400]

Sub-pathway: CTP from UDP
Step 2 of 2: CTP synthase (glutamine hydrolyzing) (EC 6.3.4.2). Genes: pyrG (HMPREF9473_03637, G5IJF9)
  UTP + L-glutamine + ATP + H2O = CTP + L-glutamate + ADP + phosphate + 2 H(+) [RHEA:26426]
  UTP + NH4(+) + ATP = CTP + ADP + phosphate + 2 H(+) [RHEA:16597]
  L-glutamine + H2O = L-glutamate + NH4(+) [RHEA:15889]
